Biosynthesis of type II polyketide backbone - Streptomyces goshikiensis
KEGG pathway sgk01056
Organism: Streptomyces goshikiensis (Prokaryotes > Bacteria > Actinomycetota > Streptomyces)
Derived from the reference map by orthology, which does not show that the pathway is active here.
Class: Metabolism > Metabolism of terpenoids and polyketides

## Reactions
- Malonyl-CoA => 3,5,7,9,11,13,15-Heptaoxo-hexadecanoyl-[acp]. 8 Malonyl-CoA + Acyl-carrier protein <=> 3,5,7,9,11,13,15-Heptaoxo-hexadecanoyl-[acp] + 8 CO2 + 8 CoA (R09258, EC 2.3.1.-). Catalysed by minimal PKS chain-length factor (CLF/KS beta): PET44_33780.
- 3,5,7,9,11,13,15-Heptaoxo-hexadecanoyl-[acp] <=> 7,9,12-Octaketide intermediate 1 (R09259). Catalysed by minimal PKS chain-length factor (CLF/KS beta): PET44_33780.
- Malonamoyl-[acyl-carrier protein] + Malonyl-CoA => 18-Carbamoyl-3,5,7,9,11,13,15,17-octaoxooctadecanoyl-[acp]. Malonamoyl-[acyl-carrier protein] + 8 Malonyl-CoA <=> 18-Carbamoyl-3,5,7,9,11,13,15,17-octaoxooctadecanoyl-[acp] + 8 CO2 + 8 CoA (R11516, EC 2.3.1.260). Catalysed by minimal PKS chain-length factor (CLF/KS beta): PET44_33780.
- Malonyl-CoA => 3,5,7,9,11,13,15,17,19-Nonaoxo-eicosanoyl-[acp]. 10 Malonyl-CoA + Acyl-carrier protein <=> 3,5,7,9,11,13,15,17,19-Nonaoxo-eicosanoyl-[acp] + 10 CO2 + 10 CoA (R06643, EC 2.3.1.235, 2.3.1.-). Catalysed by minimal PKS chain-length factor (CLF/KS beta): PET44_33780.
- Acetyl-CoA + Malonyl-CoA => 3,5,7,9,11,13,15-Heptaoxo-hexadecanoyl-[acp]. Acetyl-CoA + 7 Malonyl-CoA + Acyl-carrier protein <=> 3,5,7,9,11,13,15-Heptaoxo-hexadecanoyl-[acp] + 7 CO2 + 7 CoA (R06635, EC 2.3.1.-). Catalysed by minimal PKS chain-length factor (CLF/KS beta): PET44_33780.
- Butanoyl-CoA + Malonyl-CoA => 3,5,7,9,11,13,15-Heptaoxo-octadecanoyl-[acp]. Butanoyl-CoA + 7 Malonyl-CoA + Acyl-carrier protein <=> 3,5,7,9,11,13,15-Heptaoxo-octadecanoyl-[acp] + 7 CO2 + 7 CoA (R06637, EC 2.3.1.-). Catalysed by minimal PKS chain-length factor (CLF/KS beta): PET44_33780.
- Malonyl-CoA + Propanoyl-CoA => 3,5,7,9,11,13,15,17,19-Nonaoxo-henicosanoyl-[acp]. Propanoyl-CoA + 9 Malonyl-CoA + Acyl-carrier protein <=> 3,5,7,9,11,13,15,17,19-Nonaoxo-henicosanoyl-[acp] + 9 CO2 + 9 CoA (R06644, EC 2.3.1.-). Catalysed by minimal PKS chain-length factor (CLF/KS beta): PET44_33780.
- Butanoyl-CoA + Malonyl-CoA => 3,5,7,9,11,13,15,17,19-Nonaoxo-docosanoyl-[acp]. Butanoyl-CoA + 9 Malonyl-CoA + Acyl-carrier protein <=> 3,5,7,9,11,13,15,17,19-Nonaoxo-docosanoyl-[acp] + 9 CO2 + 9 CoA (R06645, EC 2.3.1.-). Catalysed by minimal PKS chain-length factor (CLF/KS beta): PET44_33780.
